Organism: Compostibacillus humi. Proteins placed by automatic annotation (unreviewed entries).

Sub-pathway: 5-aminolevulinate from L-glutamyl-tRNA(Glu)
Step 1 of 2: glutamyl-tRNA reductase (EC 1.2.1.70). Genes: hemA (GCM10010978_01980, A0A8J2ZNT9)
  (S)-4-amino-5-oxopentanoate + tRNA(Glu) + NADP(+) = L-glutamyl-tRNA(Glu) + NADPH + H(+) [RHEA:12344]
Step 2 of 2: glutamate-1-semialdehyde 2,1-aminomutase (EC 5.4.3.8). Genes: hemL1 (GCM10010978_31560, A0A8J2XHQ8), hemL (GCM10010978_01940, A0A8J2ZPR6)
  (S)-4-amino-5-oxopentanoate = 5-aminolevulinate [RHEA:14265]

Sub-pathway: coproporphyrinogen-III from 5-aminolevulinate
Step 1 of 4: porphobilinogen synthase (EC 4.2.1.24). Genes: hemB (GCM10010978_01950, A0A8J2ZP39)
  2 5-aminolevulinate = porphobilinogen + 2 H2O + H(+) [RHEA:24064]
Step 3 of 4: uroporphyrinogen-III synthase (EC 4.2.1.75). Genes: hemD (GCM10010978_01960, A0A8J2ZQ19)
  hydroxymethylbilane = uroporphyrinogen III + H2O [RHEA:18965]
Step 4 of 4: uroporphyrinogen decarboxylase (EC 4.1.1.37). Genes: hemE (GCM10010978_10830, A0A8J2ZQX6)
  uroporphyrinogen III + 4 H(+) = coproporphyrinogen III + 4 CO2 [RHEA:19865]

Pathway: protoporphyrin-IX biosynthesis (porphyrin-containing compound metabolism) in Compostibacillus humi.
